# LOC_Os06g35900 targets

Organism: Oryza sativa Japonica Group
Source: PlantRegMap

Genes with the motif in their promoter (565):
ChrSy.fgenesh.gene.66, ChrUn.fgenesh.gene.77, LOC_Os01g02860, LOC_Os01g04850, LOC_Os01g06852, LOC_Os01g07364, LOC_Os01g08814, LOC_Os01g10610, LOC_Os01g11550, LOC_Os01g11900, LOC_Os01g12900, LOC_Os01g14240, LOC_Os01g18150, LOC_Os01g19130, LOC_Os01g21135, LOC_Os01g24210, LOC_Os01g26950, LOC_Os01g29310, LOC_Os01g32800, LOC_Os01g33440, LOC_Os01g36060, LOC_Os01g36500, LOC_Os01g38040, LOC_Os01g39220, LOC_Os01g40430,
LOC_Os01g43610, LOC_Os01g44100, LOC_Os01g46950, LOC_Os01g47360, LOC_Os01g48370, LOC_Os01g50100, LOC_Os01g50410, LOC_Os01g50420, LOC_Os01g50670, LOC_Os01g50910, LOC_Os01g51310, LOC_Os01g51470, LOC_Os01g51480, LOC_Os01g51690, LOC_Os01g52140, LOC_Os01g52500, LOC_Os01g53020, LOC_Os01g53670, LOC_Os01g53850, LOC_Os01g55170, LOC_Os01g55840, LOC_Os01g56020, LOC_Os01g56190, LOC_Os01g56560, LOC_Os01g57510,
LOC_Os01g58330, LOC_Os01g59110, LOC_Os01g59880, LOC_Os01g60440, LOC_Os01g60710, LOC_Os01g62510, LOC_Os01g64620, LOC_Os01g66480, LOC_Os01g67440, LOC_Os01g72205, LOC_Os01g72210, LOC_Os02g01940, LOC_Os02g02870, LOC_Os02g05480, LOC_Os02g06810, LOC_Os02g07020, LOC_Os02g10120, LOC_Os02g10180, LOC_Os02g13555, LOC_Os02g15220, LOC_Os02g19000, LOC_Os02g19250, LOC_Os02g24480, LOC_Os02g24690, LOC_Os02g25940,
LOC_Os02g26320, LOC_Os02g28530, LOC_Os02g30060, LOC_Os02g34820, LOC_Os02g36210, LOC_Os02g38040, LOC_Os02g38440, LOC_Os02g39450, LOC_Os02g40760, LOC_Os02g42040, LOC_Os02g43550, LOC_Os02g44240, LOC_Os02g45200, LOC_Os02g46140, LOC_Os02g46600, LOC_Os02g46780, LOC_Os02g47290, LOC_Os02g47840, LOC_Os02g49940, LOC_Os02g51404, LOC_Os02g53440, LOC_Os02g53450, LOC_Os02g53810, LOC_Os02g55630, LOC_Os02g57240,
LOC_Os03g02610, LOC_Os03g04010, LOC_Os03g04630, LOC_Os03g04650, LOC_Os03g05070, LOC_Os03g05280, LOC_Os03g05812, LOC_Os03g06250, LOC_Os03g07840, LOC_Os03g07850, LOC_Os03g09880, LOC_Os03g10110, LOC_Os03g10270, LOC_Os03g11470, LOC_Os03g12050, LOC_Os03g13020, LOC_Os03g13630, LOC_Os03g16440, LOC_Os03g17230, LOC_Os03g17870, LOC_Os03g19140, LOC_Os03g19720, LOC_Os03g20230, LOC_Os03g21790, LOC_Os03g22270,
LOC_Os03g22890, LOC_Os03g24690, LOC_Os03g26791, LOC_Os03g26840, LOC_Os03g27750, LOC_Os03g30088, LOC_Os03g32100, LOC_Os03g32314, LOC_Os03g33060, LOC_Os03g37270, LOC_Os03g38840, LOC_Os03g39820, LOC_Os03g41400, LOC_Os03g42520, LOC_Os03g45344, LOC_Os03g45720, LOC_Os03g45730, LOC_Os03g45830, LOC_Os03g46370, LOC_Os03g52450, LOC_Os03g52850, LOC_Os03g52890, LOC_Os03g52970, LOC_Os03g53480, LOC_Os03g53620,
LOC_Os03g54850, LOC_Os03g54870, LOC_Os03g55120, LOC_Os03g55510, LOC_Os03g55800, LOC_Os03g56000, LOC_Os03g56020, LOC_Os03g56280, LOC_Os03g56770, LOC_Os03g56900, LOC_Os03g56980, LOC_Os03g57020, LOC_Os03g58180, LOC_Os03g58750, LOC_Os03g58880, LOC_Os03g59264, LOC_Os03g60580, LOC_Os03g61290, LOC_Os03g61340, LOC_Os03g62340, LOC_Os04g03020, LOC_Os04g03180, LOC_Os04g03240, LOC_Os04g04500, LOC_Os04g07850,
LOC_Os04g08590, LOC_Os04g09580, LOC_Os04g10500, LOC_Os04g10880, LOC_Os04g11200, LOC_Os04g12720, LOC_Os04g12950, LOC_Os04g12970, LOC_Os04g13250, LOC_Os04g14654, LOC_Os04g19250, LOC_Os04g20360, LOC_Os04g26490, LOC_Os04g26790, LOC_Os04g27760, LOC_Os04g28410, LOC_Os04g30420, LOC_Os04g30430, LOC_Os04g31804, LOC_Os04g32330, LOC_Os04g33150, LOC_Os04g35864, LOC_Os04g38885, LOC_Os04g39770, LOC_Os04g40790,
LOC_Os04g43200, LOC_Os04g44470, LOC_Os04g45900, LOC_Os04g46540, LOC_Os04g46670, LOC_Os04g47120, LOC_Os04g47990, LOC_Os04g48330, LOC_Os04g52630, LOC_Os04g52670, LOC_Os04g53070, LOC_Os04g54570, LOC_Os04g54759, LOC_Os04g54820, LOC_Os04g55110, LOC_Os04g55200, LOC_Os04g55290, LOC_Os04g55380, LOC_Os04g55800, LOC_Os04g56900, LOC_Os04g57050, LOC_Os04g57170, LOC_Os04g57380, LOC_Os04g57490, LOC_Os04g57790,
LOC_Os04g58720, LOC_Os05g02550, LOC_Os05g02570, LOC_Os05g03120, LOC_Os05g03299, LOC_Os05g03339, LOC_Os05g03450, LOC_Os05g03574, LOC_Os05g03934, LOC_Os05g07620, LOC_Os05g08530, LOC_Os05g10600, LOC_Os05g11005, LOC_Os05g14890, LOC_Os05g15140, LOC_Os05g15850, LOC_Os05g16590, LOC_Os05g19490, LOC_Os05g23670, LOC_Os05g24780, LOC_Os05g25620, LOC_Os05g26954, LOC_Os05g27640, LOC_Os05g28870, LOC_Os05g31070,
LOC_Os05g31210, LOC_Os05g32180, LOC_Os05g32240, LOC_Os05g32560, LOC_Os05g33630, LOC_Os05g34310, LOC_Os05g34520, LOC_Os05g35180, LOC_Os05g35300, LOC_Os05g35900, LOC_Os05g35950, LOC_Os05g37940, LOC_Os05g38600, LOC_Os05g39220, LOC_Os05g39340, LOC_Os05g40900, LOC_Os05g41920, LOC_Os05g43230, LOC_Os05g45250, LOC_Os05g46290, LOC_Os05g48450, LOC_Os05g49310, LOC_Os05g49430, LOC_Os05g49440, LOC_Os05g50350,
LOC_Os05g50880, LOC_Os05g50890, LOC_Os06g01780, LOC_Os06g02690, LOC_Os06g02790, LOC_Os06g03010, LOC_Os06g03099, LOC_Os06g03140, LOC_Os06g04820, LOC_Os06g04930, LOC_Os06g04940, LOC_Os06g05480, LOC_Os06g08120, LOC_Os06g08220, LOC_Os06g08310, LOC_Os06g12600, LOC_Os06g13970, LOC_Os06g14010, LOC_Os06g15720, LOC_Os06g16830, LOC_Os06g17840, LOC_Os06g23040, LOC_Os06g29520, LOC_Os06g29830, LOC_Os06g30640,
LOC_Os06g30770, LOC_Os06g30790, LOC_Os06g33940, LOC_Os06g35700, LOC_Os06g37620, LOC_Os06g40330, LOC_Os06g41290, LOC_Os06g41710, LOC_Os06g41800, LOC_Os06g45000, LOC_Os06g45030, LOC_Os06g45040, LOC_Os06g46470, LOC_Os06g48040, LOC_Os06g48530, LOC_Os06g48610, LOC_Os06g49030, LOC_Os06g51000, LOC_Os06g51140, LOC_Os06g51450, LOC_Os06g51460, LOC_Os07g01330, LOC_Os07g01350, LOC_Os07g02430, LOC_Os07g02870,
LOC_Os07g04040, LOC_Os07g04400, LOC_Os07g04410, LOC_Os07g04800, LOC_Os07g05250, LOC_Os07g05520, LOC_Os07g07670, LOC_Os07g08180, LOC_Os07g08480, LOC_Os07g09510, LOC_Os07g10139, LOC_Os07g12760, LOC_Os07g16150, LOC_Os07g20210, LOC_Os07g20670, LOC_Os07g22660, LOC_Os07g27350, LOC_Os07g28160, LOC_Os07g33310, LOC_Os07g35060, LOC_Os07g35110, LOC_Os07g36150, LOC_Os07g38160, LOC_Os07g39650, LOC_Os07g39880,
LOC_Os07g40890, LOC_Os07g41270, LOC_Os07g42970, LOC_Os07g43440, LOC_Os07g45310, LOC_Os07g46220, LOC_Os07g46555, LOC_Os07g46730, LOC_Os07g48840, LOC_Os08g02980, LOC_Os08g02996, LOC_Os08g03440, LOC_Os08g03510, LOC_Os08g04270, LOC_Os08g04690, LOC_Os08g05720, LOC_Os08g07050, LOC_Os08g07450, LOC_Os08g09260, LOC_Os08g09270, LOC_Os08g10760, LOC_Os08g11470, LOC_Os08g12170, LOC_Os08g13490, LOC_Os08g13640,
LOC_Os08g14010, LOC_Os08g16050, LOC_Os08g16910, LOC_Os08g17060, LOC_Os08g21350, LOC_Os08g23200, LOC_Os08g23350, LOC_Os08g23870, LOC_Os08g28710, LOC_Os08g29600, LOC_Os08g29790, LOC_Os08g30020, LOC_Os08g33630, LOC_Os08g34070, LOC_Os08g34895, LOC_Os08g35470, LOC_Os08g36530, LOC_Os08g37240, LOC_Os08g39510, LOC_Os08g40930, LOC_Os08g41630, LOC_Os08g43150, LOC_Os08g43430, LOC_Os08g43654, LOC_Os08g43920,
LOC_Os08g45060, LOC_Os08g45070, LOC_Os09g01890, LOC_Os09g02000, LOC_Os09g02700, LOC_Os09g04110, LOC_Os09g04770, LOC_Os09g10620, LOC_Os09g11180, LOC_Os09g11700, LOC_Os09g11760, LOC_Os09g13380, LOC_Os09g15030, LOC_Os09g15570, LOC_Os09g16550, LOC_Os09g19420, LOC_Os09g19840, LOC_Os09g19910, LOC_Os09g19920, LOC_Os09g20750, LOC_Os09g21620, LOC_Os09g22420, LOC_Os09g22430, LOC_Os09g23160, LOC_Os09g24170,
LOC_Os09g24670, LOC_Os09g27120, LOC_Os09g27200, LOC_Os09g29930, LOC_Os09g32060, LOC_Os09g33550, LOC_Os09g34230, LOC_Os09g34310, LOC_Os09g36110, LOC_Os09g36976, LOC_Os09g39260, LOC_Os10g01006, LOC_Os10g01920, LOC_Os10g03530, LOC_Os10g03850, LOC_Os10g03855, LOC_Os10g04980, LOC_Os10g05210, LOC_Os10g05290, LOC_Os10g11370, LOC_Os10g11954, LOC_Os10g13500, LOC_Os10g18420, LOC_Os10g18430, LOC_Os10g20720,
LOC_Os10g21470, LOC_Os10g24510, LOC_Os10g25565, LOC_Os10g25690, LOC_Os10g29090, LOC_Os10g29410, LOC_Os10g31100, LOC_Os10g33600, LOC_Os10g33770, LOC_Os10g33950, LOC_Os10g35480, LOC_Os10g35950, LOC_Os10g35990, LOC_Os10g36070, LOC_Os10g36090, LOC_Os10g36100, LOC_Os10g37220, LOC_Os10g37920, LOC_Os10g38460, LOC_Os10g38520, LOC_Os10g39060, LOC_Os10g40880, LOC_Os10g41224, LOC_Os10g41510, LOC_Os10g41760,
LOC_Os10g42390, LOC_Os10g42410, LOC_Os11g01690, LOC_Os11g02330, LOC_Os11g03540, LOC_Os11g04820, LOC_Os11g05180, LOC_Os11g05380, LOC_Os11g06310, LOC_Os11g06760, LOC_Os11g08210, LOC_Os11g09680, LOC_Os11g09684, LOC_Os11g10040, LOC_Os11g10530, LOC_Os11g11620, LOC_Os11g14980, LOC_Os11g17920, LOC_Os11g19290, LOC_Os11g19740, LOC_Os11g19880, LOC_Os11g20080, LOC_Os11g20270, LOC_Os11g27140, LOC_Os11g29610,
LOC_Os11g30270, LOC_Os11g30760, LOC_Os11g30940, LOC_Os11g32810, LOC_Os11g33100, LOC_Os11g34350, LOC_Os11g37800, LOC_Os11g38030, LOC_Os11g41230, LOC_Os11g41370, LOC_Os11g42310, LOC_Os11g43895, LOC_Os11g48010, LOC_Os12g02100, LOC_Os12g02290, LOC_Os12g03580, LOC_Os12g04680, LOC_Os12g05440, LOC_Os12g07060, LOC_Os12g07740, LOC_Os12g07810, LOC_Os12g08480, LOC_Os12g09080, LOC_Os12g09260, LOC_Os12g10080,
LOC_Os12g11800, LOC_Os12g13295, LOC_Os12g14120, LOC_Os12g14126, LOC_Os12g14764, LOC_Os12g15670, LOC_Os12g17180, LOC_Os12g17550, LOC_Os12g19850, LOC_Os12g23760, LOC_Os12g23930, LOC_Os12g24580, LOC_Os12g25470, LOC_Os12g27400, LOC_Os12g27410, LOC_Os12g27780, LOC_Os12g27930, LOC_Os12g28750, LOC_Os12g29590, LOC_Os12g30040, LOC_Os12g30500, LOC_Os12g31520, LOC_Os12g32160, LOC_Os12g33180, LOC_Os12g36740,
LOC_Os12g37540, LOC_Os12g39010, LOC_Os12g39020, LOC_Os12g39090, LOC_Os12g39200, LOC_Os12g39690, LOC_Os12g40930, LOC_Os12g41720, LOC_Os12g42044, LOC_Os12g42060, LOC_Os12g42090, LOC_Os12g42950, LOC_Os12g43330, LOC_Os12g43680, NINJA4
